A KEGG organism pathway
Organism: Raja brachyura (blonde ray)
Genes are placed on KEGG's reference pathway by orthology. The organism may not use every step.
Only part of this genome's gene assignments is listed here.

Reactions
* UDP-glucose => UDP-glucuronate. UDP-glucose + H2O + 2 NAD+ <=> UDP-glucuronate + 2 NADH + 2 H+ (R00286, EC 1.1.1.22). Catalysed by UDPglucose 6-dehydrogenase: ugdh (145369708), LOC145372222 (145372222).

The pathway described above: Ascorbate and aldarate metabolism - Raja brachyura (blonde ray)
KEGG pathway rbra00053
Class: Metabolism > Carbohydrate metabolism
